Organism: Nocardioides luti. Proteins placed by automatic annotation (unreviewed entries).

Member: phenylacetate--CoA ligase (EC 6.2.1.30). Genes: paaF (H5V45_16785, A0A7X0RKX0)
  2-phenylacetate + ATP + CoA = phenylacetyl-CoA + AMP + diphosphate [RHEA:20956]

Pathway: phenylacetate degradation (aromatic compound metabolism) in Nocardioides luti.
